Pyridoxal 5'-phosphate salvage in Caballeronia calidae

Class: Cofactor metabolism. Proteins placed by automatic annotation (unreviewed entries).

Sub-pathway: pyridoxal 5'-phosphate from pyridoxal
Step 1 of 1: pyridoxal kinase (EC 2.7.1.35). Genes: pdxY (AWB78_01704, A0A158AKA8)
  pyridoxal + ATP = pyridoxal 5'-phosphate + ADP + H(+) [RHEA:10224]

Sub-pathway: pyridoxal 5'-phosphate from pyridoxine 5'-phosphate
Step 1 of 1: pyridoxal 5'-phosphate synthase (EC 1.4.3.5). Genes: pdxH (AWB78_03007, A0A158BTS7)
  pyridoxine 5'-phosphate + O2 = pyridoxal 5'-phosphate + H2O2 [RHEA:15149]
  pyridoxamine 5'-phosphate + O2 + H2O = pyridoxal 5'-phosphate + H2O2 + NH4(+) [RHEA:15817]
